Beta-ketoadipate pathway in Kluyvera genomosp. 3

Class: Aromatic compound metabolism. Proteins placed by automatic annotation (unreviewed entries).

Sub-pathway: 5-oxo-4,5-dihydro-2-furylacetate from catechol
Step 1 of 3: catechol 1,2-dioxygenase (EC 1.13.11.1). Genes: catA (GY169_09945, A0A6G9RJG1)
  catechol + O2 = cis,cis-muconate + 2 H(+) [RHEA:23852]
Step 3 of 3: muconolactone Delta-isomerase (EC 5.3.3.4). Genes: catC (GY169_09940, A0A248KHE1)
  (S)-muconolactone = (4,5-dihydro-5-oxofuran-2-yl)-acetate [RHEA:12348]
